A KEGG organism pathway
Organism: Procambarus clarkii (red swamp crayfish) (Eukaryotes > Animals > other Arthropods > Crustaceans)
Projected from a reference pathway through KEGG orthologs, so not all of it need apply to this organism.

Reaction sequence 1:
1) Uracil <=> 5,6-Dihydrouracil. 5,6-Dihydrouracil + NADP+ <=> Uracil + NADPH + H+ (R00978, EC 1.3.1.2). Catalysed by dihydropyrimidine dehydrogenase (NADP+): su(r) (123771880).
2) 5,6-Dihydrouracil <=> 3-Ureidopropionate. 5,6-Dihydrouracil + H2O <=> 3-Ureidopropionate (R02269, EC 3.5.2.2). Catalysed by dihydropyrimidinase: CRMP (123757814).
3) 3-Ureidopropionate <=> beta-Alanine. 3-Ureidopropionate + H2O <=> beta-Alanine + CO2 + Ammonia (R00905, EC 3.5.1.6). Catalysed by beta-ureidopropionase: 123756765, pyd3 (123756766).
4) New starting compound: Thymine => (R)-5,6-Dihydrothymine. (R)-5,6-Dihydrothymine + NADP+ <=> Thymine + NADPH + H+ (R01415, EC 1.3.1.2). Catalysed by dihydropyrimidine dehydrogenase (NADP+): su(r).
5) (R)-5,6-Dihydrothymine => (R)-3-Ureidoisobutyrate. (R)-5,6-Dihydrothymine + H2O <=> (R)-3-Ureidoisobutyrate (R03055, EC 3.5.2.2). Catalysed by dihydropyrimidinase: CRMP.
6) (R)-3-Ureidoisobutyrate => (R)-3-Amino-2-methylpropanoate. (R)-3-Ureidoisobutyrate + H2O <=> (R)-3-Amino-2-methylpropanoate + CO2 + Ammonia (R04666, EC 3.5.1.6). Catalysed by beta-ureidopropionase: 123756765, pyd3.

Reaction sequence 2 (genes listed for only part of it):
1) Propanoyl-CoA <=> Propenoyl-CoA. Electron-transferring flavoprotein + Propanoyl-CoA <=> Reduced electron-transferring flavoprotein + Propenoyl-CoA (R04432, EC 1.3.8.1). Catalysed by butyryl-CoA dehydrogenase: Arc42 (123759710). Alternatively: Propanoyl-CoA + Oxygen <=> Propenoyl-CoA + Hydrogen peroxide (R12356, EC 1.3.3.6). Catalysed by acyl-CoA oxidase: 123757282, 123768430, 123769769.
2) Propenoyl-CoA <=> 3-Hydroxypropionyl-CoA. 3-Hydroxypropionyl-CoA <=> Propenoyl-CoA + H2O (R03045, EC 4.2.1.17). Catalysed by enoyl-CoA hydratase: 123763246, 123767319; enoyl-CoA hydratase / long-chain 3-hydroxyacyl-CoA dehydrogenase: Mtpalpha (123757303).
3) 3-Hydroxypropionyl-CoA <=> 3-Hydroxypropanoate. 3-Hydroxypropanoate + CoA <=> 3-Hydroxypropionyl-CoA + H2O (R03158, EC 3.1.2.4). Catalysed by 3-hydroxyisobutyryl-CoA hydrolase: Hibch (123755815).
4) 3-Hydroxypropanoate <=> 3-Oxopropanoate. Reaction R01608. No gene is listed for this step.
5) 3-Oxopropanoate => Acetyl-CoA. 3-Oxopropanoate + CoA + NAD+ <=> Acetyl-CoA + CO2 + NADH + H+ (R00705, EC 1.2.1.18, 1.2.1.27). Catalysed by malonate-semialdehyde dehydrogenase (acetylating) / methylmalonate-semialdehyde dehydrogenase: 123755368. Alternatively: 3-Oxopropanoate + CoA + NADP+ <=> Acetyl-CoA + CO2 + NADPH + H+ (R00706, EC 1.2.1.18). Catalysed by malonate-semialdehyde dehydrogenase (acetylating) / methylmalonate-semialdehyde dehydrogenase: 123755368.

Further reactions:
  beta-Alanine <=> 3-Oxopropanoate. beta-Alanine + 2-Oxoglutarate <=> 3-Oxopropanoate + L-Glutamate (R00908, EC 2.6.1.19). Catalysed by 4-aminobutyrate aminotransferase / (S)-3-amino-2-methylpropionate transaminase: Gabat (123757844).
  Carnosine => beta-Alanine + L-Histidine. Carnosine + H2O <=> beta-Alanine + L-Histidine (R01166, EC 3.4.13.18). Catalysed by cytosolic nonspecific dipeptidase: Cndp2 (123756117).
  L-Aspartate => beta-Alanine. L-Aspartate <=> beta-Alanine + CO2 (R00489, EC 4.1.1.15). Catalysed by glutamate decarboxylase: Gad1 (123771332).
  Malonyl-CoA => Acetyl-CoA. Malonyl-CoA <=> Acetyl-CoA + CO2 (R00233, EC 4.1.1.9). Catalysed by malonyl-CoA decarboxylase: 123763929.
  3-Aminopropanal => beta-Alanine. 3-Aminopropanal + NAD+ + H2O <=> beta-Alanine + NADH + H+ (R00904, EC 1.2.1.3, 1.2.1.5). Catalysed by aldehyde dehydrogenase (NAD+): 123747085, 123755962, Aldh (123763709), 138358911; aldehyde dehydrogenase (NAD(P)+): Aldh-III (123773017); aldehyde dehydrogenase family 9 member A1: 123767126; aldehyde dehydrogenase family 7 member A1: Aldh7A1 (123760306).
  4-Aminobutyraldehyde => 4-Aminobutanoate. 4-Aminobutyraldehyde + NAD+ + H2O <=> 4-Aminobutanoate + NADH + H+ (R02549, EC 1.2.1.3). Catalysed by aldehyde dehydrogenase (NAD+): 123747085, 123755962, Aldh, 138358911; aldehyde dehydrogenase family 9 member A1: 123767126; aldehyde dehydrogenase family 7 member A1: Aldh7A1.

This pathway is beta-Alanine metabolism - Procambarus clarkii (red swamp crayfish).
KEGG pathway pcla00410
Class: Metabolism > Metabolism of other amino acids

Modules complete in this genome:
  Pyrimidine degradation, uracil => beta-alanine, thymine => 3-aminoisobutanoate (M00046)
